# Solute transport > channels > MCU calcium uniporter complex > channel component MCU

Organism: Panicum hallii
Source: MapMan bin assignment (PLAZA 5.0)

Genes assigned to this bin (5):
Pahal.3G012300, Pahal.5G113800, Pahal.8G013300, Pahal.9G199400, Pahal.9G546700

Identifier: 24.3.15.1
Parent bin: Solute transport > channels > MCU calcium uniporter complex
